UDP-N-acetyl-alpha-D-glucosamine biosynthesis in Marinomonas ushuaiensis DSM 15871

Class: Nucleotide-sugar biosynthesis. Proteins placed by automatic annotation (unreviewed entries).

Sub-pathway: UDP-N-acetyl-alpha-D-glucosamine from N-acetyl-alpha-D-glucosamine 1-phosphate
Step 1 of 1: UDP-N-acetylglucosamine diphosphorylase (EC 2.7.7.23); glucosamine-1-phosphate N-acetyltransferase (EC 2.3.1.157). Genes: glmU (MUS1_02920, X7EBH0)
  N-acetyl-alpha-D-glucosamine 1-phosphate + UTP + H(+) = UDP-N-acetyl-alpha-D-glucosamine + diphosphate [RHEA:13509]
  alpha-D-glucosamine 1-phosphate + acetyl-CoA = N-acetyl-alpha-D-glucosamine 1-phosphate + CoA + H(+) [RHEA:13725]
